External stimuli response > light > UV-B light
Ostreococcus lucimarinus, MapMan bin assignment (Mercator4 X4, Ensembl Plants 39)

Identifier: 26.1.3
Parent bin: External stimuli response > light
Child terms with annotated genes: External stimuli response > light > UV-B light > UV-B signal transduction transcriptional regulator (1)

External stimuli response > light > UV-B light > UV-B signal transduction transcriptional regulator (1):
OSTLU_29020
